Organism: Zea mays B97
Source: MaizeGDB_E2P2_B97 E2P2 pathway table (computationally predicted pathway/genome database)

Reactions in order:
1. chorismate => prephenate (EC 5.4.99.5)
   enzyme: chorismate mutase, encoded by Zm00018ab157180, Zm00018ab186110, Zm00018ab243350, Zm00018ab348190, Zm00018ab388100
2. prephenate + L-glutamate <=> L-arogenate + 2-oxoglutarate (EC 2.6.1.79)
   no enzyme is linked to this step in the database
3. L-arogenate + NADP+ => L-tyrosine + CO2 + NADPH (EC 1.3.1.78)
   enzyme: arogenate dehydrogenase (NADP(+)), encoded by Zm00018ab401600

Genes (6): Zm00018ab157180, Zm00018ab186110, Zm00018ab243350, Zm00018ab348190, Zm00018ab388100, Zm00018ab401600

This is the pathway L-tyrosine biosynthesis II

Identifier: PWY-3461
Synonyms: pretyrosine pathway
Pathway class: L-tyrosine Biosynthesis
Linked pathways: chorismate -> chorismate biosynthesis I
Evidence in the reference record: computational

Summary (from the reference record of this pathway):
The three aromatic amino acids, tryptophan, tyrosine, and phenylalanine, derived from the common precursor chorismate, are not only constituents of proteins but also precursors of many secondary metabolites found in plants. There are two possible routes to synthesize tyrosine from the intermediate prephenate: via arogenate by the activity of prephenate aminotransferase or via p-hydroxyphenylpyruvate by the activity of prephenate dehydrogenase. The p-hydroxyphenylpyruvate route has been confirmed in many microorganisms including E.coli and yeast. However, compiling evidence suggests that many plants employ the arogenate route. The alternative p-hydroxyphenylpyruvate route cannot be completely ruled out for plants based on the facts: 1) early studies detected prephenate dehydrogenase activity in mung bean shoots[PMID 4379953], 2) the Arabidopsis arogenate dehydrogenase TyrAAT2 presents a weak prephenate dehydrogenase activity[PMID 12354106], even though the high Km for prephenate and low specific activity of prephenate dehydrogenase reaction indicates the reaction is unlikely physiologically significant. The two alternative routes have been reported co-exist in many other microorganisms. Arogenate is the branch-point and the immediate precursor for the synthesis of both tyrosine and phenylalanine. Arogenate dehydrogenase is the key enzyme channeling arogenate towards tyrosine synthesis. Its activity is strongly feedback inhibited by tyrosine. The Arabidopsis arogenate dehydrogenase is strictly NADP-dependent, whereas the maize enzyme is strictly NAD-dependent[PMID 12354106].
